# CalS7
Organism: Arabidopsis thaliana

Ligands in cell-cell communication lists:
SUS5 (Sucrose synthase 5): listed by PlantPhoneDB; from STRING
SUS6 (Sucrose synthase 6): listed by PlantPhoneDB; from STRING